Pentose and glucuronate interconversions - Petaurus breviceps papuanus (sugar glider)
KEGG pathway pbrv00040
Organism: Petaurus breviceps papuanus (sugar glider) (Eukaryotes > Animals > Mammals > other Metatheria)
The steps and any description are KEGG's general ones. This genome's genes are matched to them by orthology.
Class: Metabolism > Carbohydrate metabolism

Glucuronate pathway (uronate pathway) (module M00014, complete in this genome):
1. UDP-glucose <=> UDP-glucuronate. UDP-glucose + H2O + 2 NAD+ <=> UDP-glucuronate + 2 NADH + 2 H+ (R00286, EC 1.1.1.22). Catalysed by UDPglucose 6-dehydrogenase: UGDH (138146401).
2. UDP-glucuronate <=> beta-D-Glucuronoside. Reaction R01383. No gene is listed for this step.
3. beta-D-Glucuronoside => D-Glucuronate. H2O + beta-D-Glucuronoside <=> D-Glucuronate + Alcohol (R01478, EC 3.2.1.31). Catalysed by beta-glucuronidase: GUSB (138162413); klotho: KL (138155555).
4. D-Glucuronate <=> L-Gulonate. Reaction R01481. No gene is listed for this step.
5. L-Gulonate <=> 3-Dehydro-L-gulonate. L-Gulonate + NAD+ <=> 3-Dehydro-L-gulonate + NADH + H+ (R02640, EC 1.1.1.45). Catalysed by L-gulonate 3-dehydrogenase: CRYL1 (138155401).
6. 3-Dehydro-L-gulonate <=> L-Xylulose. Reaction R01905. No gene is listed for this step.
7. L-Xylulose <=> Xylitol. Xylitol + NADP+ <=> L-Xylulose + NADPH + H+ (R01904, EC 1.1.1.10). Catalysed by L-xylulose reductase: DCXR (138142913).
8. Xylitol <=> D-Xylulose. Xylitol + NAD+ <=> D-Xylulose + NADH + H+ (R01896, EC 1.1.1.14). Catalysed by L-iditol 2-dehydrogenase: SORD (138175484).
9. D-Xylulose <=> D-Xylulose 5-phosphate. ATP + D-Xylulose <=> ADP + D-Xylulose 5-phosphate (R01639, EC 2.7.1.17). Catalysed by xylulokinase: XYLB (138157946).

Further reactions:
- D-Glucose 1-phosphate => UDP-glucose. UTP + D-Glucose 1-phosphate <=> Diphosphate + UDP-glucose (R00289, EC 2.7.7.9). Catalysed by UTP--glucose-1-phosphate uridylyltransferase: UGP2 (138146860).
- Xylitol <=> D-Xylose. Xylitol + NADP+ <=> D-Xylose + NADPH + H+ (R01431, EC 1.1.1.21). Catalysed by aldehyde reductase: 138160620.
- D-Xylose => D-Xylonolactone. D-Xylose + NADP+ <=> D-Xylonolactone + NADPH + H+ (R01430, EC 1.1.1.179). Catalysed by dihydrodiol dehydrogenase / D-xylose 1-dehydrogenase (NADP): DHDH (138173344).
- D-Ribulose 5-phosphate <=> D-Xylulose 5-phosphate (R01529, EC 5.1.3.1). Catalysed by ribulose-phosphate 3-epimerase: RPE (138151680).
- L-Arabitol <=> L-Arabinose. L-Arabitol + NAD+ <=> L-Arabinose + NADH + H+ (R01758, EC 1.1.1.21). Catalysed by aldehyde reductase: 138160620.
- L-Arabitol <=> L-Arabinose. L-Arabitol + NADP+ <=> L-Arabinose + NADPH + H+ (R01759, EC 1.1.1.21). Catalysed by aldehyde reductase: 138160620.
- D-Ribitol 5-phosphate <=> CDP-ribitol. CTP + D-Ribitol 5-phosphate <=> Diphosphate + CDP-ribitol (R02921, EC 2.7.7.40). Catalysed by D-ribitol-5-phosphate cytidylyltransferase: CRPPA (138165999).

Modules complete in this genome:
- Ascorbate biosynthesis, animals, glucose-1P => ascorbate (M00129)
- Glucuronate pathway (uronate pathway) (M00014)
